A KEGG organism pathway
Organism: Corynebacterium glucuronolyticum (Prokaryotes > Bacteria > Actinomycetota > Corynebacterium)
Derived from the reference map by orthology, which does not show that the pathway is active here.

Reaction sequence 1 (genes listed for only part of it)
1. Phosphoenolpyruvate + D-Erythrose 4-phosphate => 2-Dehydro-3-deoxy-D-arabino-heptonate 7-phosphate. Phosphoenolpyruvate + D-Erythrose 4-phosphate + H2O <=> 2-Dehydro-3-deoxy-D-arabino-heptonate 7-phosphate + Orthophosphate (R01826, EC 2.5.1.54). Catalysed by 3-deoxy-7-phosphoheptulonate synthase: I6J20_01675.
2. 2-Dehydro-3-deoxy-D-arabino-heptonate 7-phosphate => 3-Dehydroquinate. 2-Dehydro-3-deoxy-D-arabino-heptonate 7-phosphate <=> 3-Dehydroquinate + Orthophosphate (R03083, EC 4.2.3.4). Catalysed by 3-dehydroquinate synthase: I6J20_03150.
3. 3-Dehydroquinate <=> 3-Dehydroshikimate. 3-Dehydroquinate <=> 3-Dehydroshikimate + H2O (R03084, EC 4.2.1.10). Catalysed by 3-dehydroquinate dehydratase II: aroQ (I6J20_03155).
4. 3-Dehydroshikimate <=> Shikimate. Reaction R02413. No gene is listed for this step.
5. Shikimate => Shikimate 3-phosphate. ATP + Shikimate <=> ADP + Shikimate 3-phosphate (R02412, EC 2.7.1.71). Catalysed by shikimate kinase: I6J20_03145.
6. Shikimate 3-phosphate <=> 5-O-(1-Carboxyvinyl)-3-phosphoshikimate. Phosphoenolpyruvate + Shikimate 3-phosphate <=> Orthophosphate + 5-O-(1-Carboxyvinyl)-3-phosphoshikimate (R03460, EC 2.5.1.19). Catalysed by 3-phosphoshikimate 1-carboxyvinyltransferase: aroA (I6J20_06575).
7. 5-O-(1-Carboxyvinyl)-3-phosphoshikimate => Chorismate. 5-O-(1-Carboxyvinyl)-3-phosphoshikimate <=> Chorismate + Orthophosphate (R01714, EC 4.2.3.5). Catalysed by chorismate synthase: aroC (I6J20_03140).

Reaction sequence 2
1. Chorismate => Anthranilate. Chorismate + Ammonia <=> Anthranilate + Pyruvate + H2O (R00985, EC 4.1.3.27). Catalysed by anthranilate synthase component I: I6J20_10150; anthranilate synthase component II: I6J20_10145. Alternatively: Chorismate + L-Glutamine <=> Anthranilate + Pyruvate + L-Glutamate (R00986, EC 4.1.3.27). Catalysed by anthranilate synthase component I: I6J20_10150; anthranilate synthase component II: I6J20_10145.
2. Anthranilate <=> N-(5-Phospho-D-ribosyl)anthranilate. N-(5-Phospho-D-ribosyl)anthranilate + Diphosphate <=> Anthranilate + 5-Phospho-alpha-D-ribose 1-diphosphate (R01073, EC 2.4.2.18). Catalysed by anthranilate phosphoribosyltransferase: trpD (I6J20_12300).
3. N-(5-Phospho-D-ribosyl)anthranilate <=> 1-(2-Carboxyphenylamino)-1-deoxy-D-ribulose 5-phosphate (R03509, EC 5.3.1.24). Catalysed by phosphoribosylanthranilate isomerase: I6J20_09540; indole-3-glycerol phosphate synthase / phosphoribosylanthranilate isomerase: trpCF (I6J20_10140); phosphoribosyl isomerase A: priA (I6J20_01985).
4. 1-(2-Carboxyphenylamino)-1-deoxy-D-ribulose 5-phosphate <=> Indoleglycerol phosphate. 1-(2-Carboxyphenylamino)-1-deoxy-D-ribulose 5-phosphate <=> Indoleglycerol phosphate + CO2 + H2O (R03508, EC 4.1.1.48). Catalysed by indole-3-glycerol phosphate synthase: I6J20_02005; indole-3-glycerol phosphate synthase / phosphoribosylanthranilate isomerase: trpCF.
5. Indoleglycerol phosphate <=> L-Tryptophan. L-Serine + Indoleglycerol phosphate <=> L-Tryptophan + D-Glyceraldehyde 3-phosphate + H2O (R02722, EC 4.2.1.20). Catalysed by tryptophan synthase alpha chain: trpA (I6J20_10130); tryptophan synthase beta chain: trpB (I6J20_10135).

Reaction sequence 3
1. Chorismate <=> Prephenate (R01715, EC 5.4.99.5). Catalysed by chorismate mutase: I6J20_05945.
2. Prephenate => Phenylpyruvate. Prephenate <=> Phenylpyruvate + H2O + CO2 (R01373, EC 4.2.1.51). Catalysed by prephenate dehydratase: pheA (I6J20_10530).
3. Phenylpyruvate <=> L-Phenylalanine. L-Phenylalanine + 2-Oxoglutarate <=> Phenylpyruvate + L-Glutamate (R00694, EC 2.6.1.9). Catalysed by histidinol-phosphate aminotransferase: I6J20_01335, I6J20_01955, hisC (I6J20_08630).

Reaction sequence 4
1. Chorismate <=> Prephenate. Reaction R01715 (I6J20_05945), as in step 1 of reaction sequence 3.
2. Prephenate <=> 3-(4-Hydroxyphenyl)pyruvate. Prephenate + NAD+ <=> 3-(4-Hydroxyphenyl)pyruvate + CO2 + NADH + H+ (R01728, EC 1.3.1.12). Catalysed by prephenate dehydrogenase: I6J20_08595.
3. 3-(4-Hydroxyphenyl)pyruvate <=> L-Tyrosine. L-Tyrosine + 2-Oxoglutarate <=> 3-(4-Hydroxyphenyl)pyruvate + L-Glutamate (R00734, EC 2.6.1.9). Catalysed by histidinol-phosphate aminotransferase: I6J20_01335, I6J20_01955, hisC.

Further reactions
  L-Arogenate => L-Phenylalanine. L-Arogenate <=> L-Phenylalanine + H2O + CO2 (R00691, EC 4.2.1.51). Catalysed by prephenate dehydratase: pheA.
  Indoleglycerol phosphate <=> Indole. Indoleglycerol phosphate <=> Indole + D-Glyceraldehyde 3-phosphate (R02340, EC 4.2.1.20). Catalysed by tryptophan synthase alpha chain: trpA; tryptophan synthase beta chain: trpB.
  Indole => L-Tryptophan. L-Serine + Indole <=> L-Tryptophan + H2O (R00674, EC 4.2.1.20). Catalysed by tryptophan synthase alpha chain: trpA; tryptophan synthase beta chain: trpB.

The pathway described above: Phenylalanine, tyrosine and tryptophan biosynthesis - Corynebacterium glucuronolyticum
KEGG pathway cglu00400
Class: Metabolism > Amino acid metabolism

Modules complete in this genome
  Shikimate pathway, phosphoenolpyruvate + erythrose-4P => chorismate (M00022)
  Tryptophan biosynthesis, chorismate => tryptophan (M00023)
